Hexose metabolism in Fregetta grallaria

Class: Carbohydrate metabolism. Proteins placed by automatic annotation (unreviewed entries).

Member: aldose 1-epimerase (EC 5.1.3.3). Genes: Galm (FREGRA_R12334, A0A7L3YVW1)
  alpha-D-glucose = beta-D-glucose [RHEA:10264]
  alpha-D-galactose = beta-D-galactose [RHEA:28675]
Member: hexokinase (EC 2.7.1.1); glucokinase (EC 2.7.1.2). Genes: Hk1 (FREGRA_R04544, A0A7L3YJ22), Hk2_1 (FREGRA_R13927, A0A7L3Z9J5)
  D-glucose + ATP = D-glucose 6-phosphate + ADP + H(+) [RHEA:17825]
  a D-hexose + ATP = a D-hexose 6-phosphate + ADP + H(+) [RHEA:22740]
  D-fructose + ATP = D-fructose 6-phosphate + ADP + H(+) [RHEA:16125]
Member: hexokinase (EC 2.7.1.1); glucokinase (EC 2.7.1.2). Genes: Hk2_0 (FREGRA_R07779, A0A7L3Z0Q4), Gck (FREGRA_R08722, A0A7L3ZFD6)
  D-glucose + ATP = D-glucose 6-phosphate + ADP + H(+) [RHEA:17825]
  a D-hexose + ATP = a D-hexose 6-phosphate + ADP + H(+) [RHEA:22740]
  D-fructose + ATP = D-fructose 6-phosphate + ADP + H(+) [RHEA:16125]
  D-mannose + ATP = D-mannose 6-phosphate + ADP + H(+) [RHEA:11028]
